# Predicted complex CDHR5-IL9R-RETSAT
Organism: Homo sapiens
Complex Portal accession: CPX-10581

Components:
IL9R (Interleukin-9 receptor, UniProt Q01113)
RETSAT (All-trans-retinol 13,14-reductase, UniProt Q6NUM9)
CDHR5 (Cadherin-related family member 5, UniProt Q9HBB8)

hu.MAP: huMAP3_04691.1
Evidence: machine learning method evidence used in automatic assertion (ECO:0008004)